Isopentenyl diphosphate biosynthesis via mevalonate pathway in Mionectes macconnelli

Class: Isoprenoid biosynthesis. Proteins placed by automatic annotation (unreviewed entries).

Sub-pathway: isopentenyl diphosphate from (R)-mevalonate
Step 1 of 3: mevalonate kinase (EC 2.7.1.36). Genes: Mvk (MIOMAC_R11882, A0A7K5JTD0)
  (R)-mevalonate + ATP = (R)-5-phosphomevalonate + ADP + H(+) [RHEA:17065]

Not placed at a step:
Other members. Genes: Pmvk (MIOMAC_R11236, A0A7K5KH08)
